MapMan bin: Cytoskeleton organisation > nuclear dynamics > nuclear shape determination > regulatory factor (NEAP)
Species: Beta vulgaris
Database: MapMan bin assignment (PLAZA 5.0)
Identifier: 20.4.3.3
Parent bin: Cytoskeleton organisation > nuclear dynamics > nuclear shape determination

Genes assigned to this bin (1):
- EL10Ac4g09549
